L-cysteine biosynthesis in Lipingzhangella halophila

Class: Amino-acid biosynthesis. Proteins placed by automatic annotation (unreviewed entries).

Sub-pathway: L-cysteine from L-homocysteine and L-serine
Step 1 of 2: cystathionine beta-synthase (EC 4.2.1.22). Genes: F4561_000578 (A0A7W7W0Y7)
  L-homocysteine + L-serine = L,L-cystathionine + H2O [RHEA:10112]
